Pyridoxine 5'-phosphate biosynthesis in Saccharomonospora glauca K62

Class: Cofactor biosynthesis. Proteins placed by automatic annotation (unreviewed entries).

Sub-pathway: pyridoxine 5'-phosphate from D-erythrose 4-phosphate
Step 3 of 5: phosphoserine transaminase (EC 2.6.1.52). Genes: serC (SacglDRAFT_03750, I1D6M3)
  4-(phosphooxy)-L-threonine + 2-oxoglutarate = (R)-3-hydroxy-2-oxo-4-phosphooxybutanoate + L-glutamate [RHEA:16573]
  O-phospho-L-serine + 2-oxoglutarate = 3-phosphooxypyruvate + L-glutamate [RHEA:14329]
